One subsystem of EMBL GEMs Nocardioides szechwanensis CGMCC 1 11147, a genome-scale metabolic model of Nocardioides szechwanensis CGMCC 1 11147: 5 reactions and 6 genes.
The model file names no subsystems; reactions are grouped by the subsystem or pathway that their identifiers have in BiGG, VMH, KEGG or MetaCyc, so a group may be only a fragment of its pathway.

reaction | equation | compartment | EC | gene rule | PMID
Malic enzyme (NAD) | L-Malate + Nicotinamide adenine dinucleotide => CO2 + Nicotinamide adenine dinucleotide - reduced + Pyruvate | cytosol | 1.1.1.39 | WP_091026448.1 | -
Malic enzyme (NADP) | L-Malate + Nicotinamide adenine dinucleotide phosphate => CO2 + Nicotinamide adenine dinucleotide phosphate - reduced + Pyruvate | cytosol | 1.1.1.40 | WP_091026448.1 or WP_091026772.1 | -
Inorganic diphosphatase | H2O + Diphosphate => H+ + 2 Phosphate | cytosol | 3.6.1.1 | WP_091024850.1 or WP_091024913.1 | -
Inorganic triphosphatase | H2O + Inorganic triphosphate => H+ + Phosphate + Diphosphate | cytosol | 3.6.1.25 | WP_091024850.1 | -
Phosphoenolpyruvate carboxykinase | ATP + Oxaloacetate => ADP + CO2 + Phosphoenolpyruvate | cytosol | 4.1.1.49 | WP_091026836.1 or WP_091026837.1 | -

Genes: WP_091026448.1, WP_091026772.1, WP_091024850.1, WP_091024913.1, WP_091026836.1, WP_091026837.1

Subsystem: Anaplerotic Reactions